Tyrosine metabolism - Pseudomonas xanthosomatis
KEGG pathway pxa00350
Organism: Pseudomonas xanthosomatis (Prokaryotes > Bacteria > other Gammaproteobacteria > Pseudomonas)
Genes are placed on KEGG's reference pathway by orthology. The organism may not use every step.
Class: Metabolism > Amino acid metabolism

Tyrosine degradation, tyrosine => homogentisate (module M00044, complete in this genome)
1) L-Tyrosine <=> 3-(4-Hydroxyphenyl)pyruvate. L-Tyrosine + 2-Oxoglutarate <=> 3-(4-Hydroxyphenyl)pyruvate + L-Glutamate (R00734, EC 2.6.1.57, 2.6.1.9). Catalysed by histidinol-phosphate aminotransferase: KSS93_12145, hisC (KSS93_24405); aromatic-amino-acid transaminase: KSS93_11215, KSS93_19085.
2) 3-(4-Hydroxyphenyl)pyruvate => Homogentisate. 3-(4-Hydroxyphenyl)pyruvate + Oxygen <=> Homogentisate + CO2 (R02521, EC 1.13.11.27). Catalysed by 4-hydroxyphenylpyruvate dioxygenase: hppD (KSS93_16970).
3) Homogentisate => 4-Maleylacetoacetate. Homogentisate + Oxygen <=> 4-Maleylacetoacetate (R02519, EC 1.13.11.5). Catalysed by homogentisate 1,2-dioxygenase: hmgA (KSS93_07535).
4) 4-Maleylacetoacetate <=> 4-Fumarylacetoacetate (R03181, EC 5.2.1.2). Catalysed by maleylacetoacetate isomerase: maiA (KSS93_07545).
5) 4-Fumarylacetoacetate => Acetoacetate + Fumarate. Acetoacetate + Fumarate <=> 4-Fumarylacetoacetate + H2O (R01364, EC 3.7.1.2). Catalysed by fumarylacetoacetase: fahA (KSS93_07540).

Further reactions
5-Carboxymethyl-2-hydroxymuconate <=> 5-Carboxy-2-oxohept-3-enedioate (R04379, EC 5.3.3.10). Catalysed by 5-carboxymethyl-2-hydroxymuconate isomerase: KSS93_18545.
3,4-Dihydroxy-L-phenylalanine => Dopamine. 3,4-Dihydroxy-L-phenylalanine <=> Dopamine + CO2 (R02080, EC 4.1.1.28). Catalysed by aromatic-L-amino-acid/L-tryptophan decarboxylase: KSS93_18420.
L-Tyrosine => Tyramine. L-Tyrosine <=> Tyramine + CO2 (R00736, EC 4.1.1.28). Catalysed by aromatic-L-amino-acid/L-tryptophan decarboxylase: KSS93_18420.
Tyramine => 4-Hydroxyphenylacetaldehyde. Tyramine + H2O + Oxygen <=> 4-Hydroxyphenylacetaldehyde + Ammonia + Hydrogen peroxide (R02382, EC 1.4.3.4). Catalysed by monoamine oxidase: KSS93_19970, KSS93_04195.
3-Fumarylpyruvate => Pyruvate + Fumarate. 3-Fumarylpyruvate + H2O <=> Fumarate + Pyruvate (R01085, EC 3.7.1.20). Catalysed by fumarylpyruvate hydrolase: KSS93_10035.
2,4-Dihydroxyhept-2-enedioate => Succinate semialdehyde. Succinate semialdehyde + Pyruvate <=> 2,4-Dihydroxyhept-2-enedioate (R01647, EC 4.1.2.52). Catalysed by 4-hydroxy-2-oxoheptanedioate aldolase: KSS93_15860.
Succinate semialdehyde => Succinate. Succinate semialdehyde + NAD+ + H2O <=> Succinate + NADH + H+ (R00713, EC 1.2.1.16). Catalysed by succinate-semialdehyde dehydrogenase / glutarate-semialdehyde dehydrogenase: gabD (KSS93_03130).
Succinate semialdehyde => Succinate. Succinate semialdehyde + NADP+ + H2O <=> Succinate + NADPH + H+ (R00714, EC 1.2.1.16, 1.2.1.79). Catalysed by succinate-semialdehyde dehydrogenase / glutarate-semialdehyde dehydrogenase: gabD.
Dopamine => 3,4-Dihydroxyphenylacetaldehyde. Dopamine + H2O + Oxygen <=> 3,4-Dihydroxyphenylacetaldehyde + Ammonia + Hydrogen peroxide (R04300, EC 1.4.3.4). Catalysed by monoamine oxidase: KSS93_19970, KSS93_04195.
3-Methoxytyramine => 3-Methoxy-4-hydroxyphenylacetaldehyde. 3-Methoxytyramine + H2O + Oxygen <=> 3-Methoxy-4-hydroxyphenylacetaldehyde + Hydrogen peroxide + Ammonia (R04890, EC 1.4.3.4). Catalysed by monoamine oxidase: KSS93_19970, KSS93_04195.
L-Noradrenaline => 3,4-Dihydroxymandelaldehyde. L-Noradrenaline + H2O + Oxygen <=> 3,4-Dihydroxymandelaldehyde + Ammonia + Hydrogen peroxide (R02532, EC 1.4.3.4). Catalysed by monoamine oxidase: KSS93_19970, KSS93_04195.
L-Normetanephrine => 3-Methoxy-4-hydroxyphenylglycolaldehyde. L-Normetanephrine + H2O + Oxygen <=> 3-Methoxy-4-hydroxyphenylglycolaldehyde + Ammonia + Hydrogen peroxide (R04893, EC 1.4.3.4). Catalysed by monoamine oxidase: KSS93_19970, KSS93_04195.
L-Adrenaline => 3,4-Dihydroxymandelaldehyde. L-Adrenaline + H2O + Oxygen <=> 3,4-Dihydroxymandelaldehyde + Methylamine + Hydrogen peroxide (R02919, EC 1.4.3.4). Catalysed by monoamine oxidase: KSS93_19970, KSS93_04195.
L-Metanephrine => 3-Methoxy-4-hydroxyphenylglycolaldehyde. L-Metanephrine + H2O + Oxygen <=> 3-Methoxy-4-hydroxyphenylglycolaldehyde + Hydrogen peroxide + Methylamine (R04894, EC 1.4.3.4). Catalysed by monoamine oxidase: KSS93_19970, KSS93_04195.
3,4-Dihydroxyphenylethyleneglycol <=> 3,4-Dihydroxymandelaldehyde. 3,4-Dihydroxyphenylethyleneglycol + NAD+ <=> 3,4-Dihydroxymandelaldehyde + NADH + H+ (R04880, EC 1.1.1.1). Catalysed by S-(hydroxymethyl)glutathione dehydrogenase / alcohol dehydrogenase: KSS93_23385; alcohol dehydrogenase: yiaY (KSS93_16355).

Modules complete in this genome
Tyrosine degradation, tyrosine => homogentisate (M00044)
